Organism: Actinobaculum suis. Proteins placed by automatic annotation (unreviewed entries).

Member: glycine hydroxymethyltransferase (EC 2.1.2.1). Genes: glyA (SAMN05421878_10312, A0A1G7ANC6)
  (6R)-5,10-methylene-5,6,7,8-tetrahydrofolate + glycine + H2O = (6S)-5,6,7,8-tetrahydrofolate + L-serine [RHEA:15481]
Member: formate--tetrahydrofolate ligase (EC 6.3.4.3). Genes: fhs (SAMN05421878_11349, A0A1G7DWP8)
  (6S)-5,6,7,8-tetrahydrofolate + formate + ATP = (6R)-10-formyltetrahydrofolate + ADP + phosphate [RHEA:20221]
Member: methenyltetrahydrofolate cyclohydrolase (EC 3.5.4.9); methylenetetrahydrofolate dehydrogenase (NADP(+)) (EC 1.5.1.5). Genes: folD (SAMN05421878_10311, A0A0K9ETI5)
  (6R)-5,10-methenyltetrahydrofolate + H2O = (6R)-10-formyltetrahydrofolate + H(+) [RHEA:23700]
  (6R)-5,10-methylene-5,6,7,8-tetrahydrofolate + NADP(+) = (6R)-5,10-methenyltetrahydrofolate + NADPH [RHEA:22812]

Pathway: tetrahydrofolate interconversion (one-carbon metabolism) in Actinobaculum suis.
